Protein modification > phosphorylation > AGC protein kinase superfamily > protein kinase (AGC-VII/NDR)
Musa acuminata, MapMan bin assignment (PLAZA 5.0)

Identifier: 18.4.6.4
Parent bin: Protein modification > phosphorylation > AGC protein kinase superfamily

Genes assigned to this bin (7):
Ma07_g08730 Ma04_g38440 Ma05_g02170 Ma05_g03620 Ma07_g00940 Ma06_g06470 Ma04_g28570
